L-threonine biosynthesis in Escherichia coli O127:H6 str. E2348/69

Class: Amino-acid biosynthesis. Proteins placed by automatic annotation (unreviewed entries).

Sub-pathway: L-threonine from L-aspartate
Step 1 of 5: aspartate kinase (EC 2.7.2.4). Genes: lysC (E2348C_4339, B7UPI5)
  L-aspartate + ATP = 4-phospho-L-aspartate + ADP [RHEA:23776]
Step 1 of 5: aspartate kinase (EC 2.7.2.4); homoserine dehydrogenase (EC 1.1.1.3). Genes: thrA (E2348C_0002, B7UI47), metL (E2348C_4244, B7UNR0)
  L-aspartate + ATP = 4-phospho-L-aspartate + ADP [RHEA:23776]
  L-homoserine + NAD(+) = L-aspartate 4-semialdehyde + NADH + H(+) [RHEA:15757]
  L-homoserine + NADP(+) = L-aspartate 4-semialdehyde + NADPH + H(+) [RHEA:15761]
Step 2 of 5: aspartate-semialdehyde dehydrogenase (EC 1.2.1.11). Genes: asd (E2348C_3679, B7UKZ0)
  L-aspartate 4-semialdehyde + phosphate + NADP(+) = 4-phospho-L-aspartate + NADPH + H(+) [RHEA:24284]
Step 5 of 5: threonine synthase (EC 4.2.3.1). Genes: thrC (E2348C_0004, B7UI49)
  O-phospho-L-homoserine + H2O = L-threonine + phosphate [RHEA:10840]
